Pentose phosphate pathway - Porphyromonas gingivalis TDC60
KEGG pathway pgt00030
Organism: Porphyromonas gingivalis TDC60 (Prokaryotes > Bacteria > Bacteroidota > Porphyromonas)
Genes are placed on KEGG's reference pathway by orthology. The organism may not use every step.
Class: Metabolism > Carbohydrate metabolism

[Pentose phosphate pathway, non-oxidative phase, fructose-6P => ribose-5P (module M00007, complete in this genome)]
1) D-Fructose 6-phosphate + D-Glyceraldehyde 3-phosphate <=> D-Erythrose 4-phosphate + D-Xylulose 5-phosphate (R01067, EC 2.2.1.1). Catalysed by transketolase: tkt (PGTDC60_1387).
2) D-Erythrose 4-phosphate + D-Fructose 6-phosphate <=> Sedoheptulose 7-phosphate + D-Glyceraldehyde 3-phosphate. Sedoheptulose 7-phosphate + D-Glyceraldehyde 3-phosphate <=> D-Erythrose 4-phosphate + D-Fructose 6-phosphate (R08575, EC 2.2.1.2). Catalysed by transaldolase: PGTDC60_0508.
3) Sedoheptulose 7-phosphate + D-Glyceraldehyde 3-phosphate <=> D-Ribose 5-phosphate + D-Xylulose 5-phosphate (R01641, EC 2.2.1.1). Catalysed by transketolase: tkt.
4) D-Xylulose 5-phosphate <=> D-Ribulose 5-phosphate. D-Ribulose 5-phosphate <=> D-Xylulose 5-phosphate (R01529, EC 5.1.3.1). Catalysed by ribulose-phosphate 3-epimerase: rpe (PGTDC60_0706).
5) D-Ribulose 5-phosphate <=> D-Ribose 5-phosphate. D-Ribose 5-phosphate <=> D-Ribulose 5-phosphate (R01056, EC 5.3.1.6). Catalysed by ribose 5-phosphate isomerase B: PGTDC60_1388.

[Pentose phosphate pathway (Pentose phosphate cycle) (module M00004, partly present)]
1) beta-D-Glucose 6-phosphate => D-Glucono-1,5-lactone 6-phosphate. Reaction R02736 or R10907. No gene is listed for this step.
2) D-Glucono-1,5-lactone 6-phosphate => 6-Phospho-D-gluconate. Reaction R02035. No gene is listed for this step.
3) 6-Phospho-D-gluconate => D-Ribulose 5-phosphate. Reaction R01528 or R10221. No gene is listed for this step.
4) D-Ribulose 5-phosphate <=> D-Xylulose 5-phosphate. Reaction R01529 (rpe), as in step 4 of module M00007.
5) From the product of step 3: D-Ribulose 5-phosphate <=> D-Ribose 5-phosphate. Reaction R01056 (PGTDC60_1388), as in step 5 of module M00007.
6) D-Ribose 5-phosphate + D-Xylulose 5-phosphate <=> Sedoheptulose 7-phosphate + D-Glyceraldehyde 3-phosphate. Reaction R01641 (tkt), as in step 3 of module M00007.
7) Sedoheptulose 7-phosphate + D-Glyceraldehyde 3-phosphate <=> D-Erythrose 4-phosphate + D-Fructose 6-phosphate. Reaction R08575 (PGTDC60_0508), as in step 2 of module M00007.
8) D-Erythrose 4-phosphate + D-Xylulose 5-phosphate <=> D-Fructose 6-phosphate + D-Glyceraldehyde 3-phosphate. Reaction R01067 (tkt), as in step 1 of module M00007.
9) D-Fructose 6-phosphate <=> alpha-D-Glucose 6-phosphate. alpha-D-Glucose 6-phosphate <=> D-Fructose 6-phosphate (R13199, EC 5.3.1.9). Catalysed by glucose-6-phosphate isomerase: pgi (PGTDC60_2100).
10) alpha-D-Glucose 6-phosphate <=> beta-D-Glucose 6-phosphate (R02739, EC 5.3.1.9). Catalysed by glucose-6-phosphate isomerase: pgi.

[Further reactions]
- D-Fructose 1,6-bisphosphate <=> D-Glyceraldehyde 3-phosphate. D-Fructose 1,6-bisphosphate <=> Glycerone phosphate + D-Glyceraldehyde 3-phosphate (R01068, EC 4.1.2.13). Catalysed by fructose-bisphosphate aldolase, class I: fbaB (PGTDC60_1381).
- D-Ribose 5-phosphate <=> 5-Phospho-alpha-D-ribose 1-diphosphate. ATP + D-Ribose 5-phosphate <=> AMP + 5-Phospho-alpha-D-ribose 1-diphosphate (R01049, EC 2.7.6.1). Catalysed by ribose-phosphate pyrophosphokinase: prsA (PGTDC60_1322).
- D-Fructose 6-phosphate <=> D-Fructose 1,6-bisphosphate. Diphosphate + D-Fructose 6-phosphate <=> Orthophosphate + D-Fructose 1,6-bisphosphate (R00764, EC 2.7.1.90). Catalysed by diphosphate-dependent phosphofructokinase: pfk (PGTDC60_0439).
- D-Fructose 1,6-bisphosphate => D-Fructose 6-phosphate. D-Fructose 1,6-bisphosphate + H2O <=> D-Fructose 6-phosphate + Orthophosphate (R00762, EC 3.1.3.11). Catalysed by fructose-1,6-bisphosphatase III: fbp (PGTDC60_1909).
- alpha-D-Glucose 6-phosphate <=> beta-D-Fructose 6-phosphate (R02740, EC 5.3.1.9). Catalysed by glucose-6-phosphate isomerase: pgi.
- alpha-D-Ribose 1-phosphate <=> D-Ribose 5-phosphate (R01057, EC 5.4.2.2). Catalysed by phosphoglucomutase: PGTDC60_0283.
- 2-Deoxy-D-ribose 5-phosphate <=> D-Glyceraldehyde 3-phosphate. 2-Deoxy-D-ribose 5-phosphate <=> D-Glyceraldehyde 3-phosphate + Acetaldehyde (R01066, EC 4.1.2.4). Catalysed by deoxyribose-phosphate aldolase: deoC (PGTDC60_0269).

[Modules complete in this genome]
- PRPP biosynthesis, ribose-5P => PRPP (M00005)
- Pentose phosphate pathway, non-oxidative phase, fructose-6P => ribose-5P (M00007)
